beta-Alanine metabolism - Sphingomonas alpina
KEGG pathway spap00410
Organism: Sphingomonas alpina (Prokaryotes > Bacteria > Alphaproteobacteria > Sphingomonas)
The steps and any description are KEGG's general ones. This genome's genes are matched to them by orthology.
Class: Metabolism > Metabolism of other amino acids

## Reactions
- Propenoyl-CoA <=> 3-Hydroxypropionyl-CoA. 3-Hydroxypropionyl-CoA <=> Propenoyl-CoA + H2O (R03045, EC 4.2.1.17). Catalysed by enoyl-CoA hydratase: H3Z74_13695.
- 3-Oxopropanoate => Acetyl-CoA. 3-Oxopropanoate + CoA + NAD+ <=> Acetyl-CoA + CO2 + NADH + H+ (R00705, EC 1.2.1.18, 1.2.1.27). Catalysed by malonate-semialdehyde dehydrogenase (acetylating) / methylmalonate-semialdehyde dehydrogenase: H3Z74_13750.
- 3-Oxopropanoate => Acetyl-CoA. 3-Oxopropanoate + CoA + NADP+ <=> Acetyl-CoA + CO2 + NADPH + H+ (R00706, EC 1.2.1.18). Catalysed by malonate-semialdehyde dehydrogenase (acetylating) / methylmalonate-semialdehyde dehydrogenase: H3Z74_13750.
- beta-Alanine => Pantothenate. ATP + (R)-Pantoate + beta-Alanine <=> AMP + Diphosphate + Pantothenate (R02473, EC 6.3.2.1). Catalysed by pantoate--beta-alanine ligase: H3Z74_22270.
- 3-Aminopropanal => beta-Alanine. 3-Aminopropanal + NAD+ + H2O <=> beta-Alanine + NADH + H+ (R00904, EC 1.2.1.3). Catalysed by aldehyde dehydrogenase (NAD+): H3Z74_12020.
- 4-Aminobutyraldehyde => 4-Aminobutanoate. 4-Aminobutyraldehyde + NAD+ + H2O <=> 4-Aminobutanoate + NADH + H+ (R02549, EC 1.2.1.3). Catalysed by aldehyde dehydrogenase (NAD+): H3Z74_12020.
